Pathway: Glyoxylate and dicarboxylate metabolism - Sphingobium amiense
KEGG pathway sami00630
Organism: Sphingobium amiense (Prokaryotes > Bacteria > Alphaproteobacteria > Sphingobium)
Genes are placed on KEGG's reference pathway by orthology. The organism may not use every step.
Class: Metabolism > Carbohydrate metabolism

## Glyoxylate cycle (module M00012, complete in this genome)
1. Acetyl-CoA + Oxaloacetate <=> Citrate. Citrate + CoA <=> Acetyl-CoA + H2O + Oxaloacetate (R00351, EC 2.3.3.1). Catalysed by citrate synthase: SAMIE_1013360, SAMIE_1033830.
2. Citrate <=> cis-Aconitate. Citrate <=> cis-Aconitate + H2O (R01325, EC 4.2.1.3). Catalysed by aconitate hydratase A / 2-methylisocitrate dehydratase: SAMIE_1003690.
3. cis-Aconitate <=> Isocitrate. Isocitrate <=> cis-Aconitate + H2O (R01900, EC 4.2.1.3). Catalysed by aconitate hydratase A / 2-methylisocitrate dehydratase: SAMIE_1003690.
4. Isocitrate => Glyoxylate. Isocitrate <=> Succinate + Glyoxylate (R00479, EC 4.1.3.1). Catalysed by isocitrate/methylisocitrate lyase: SAMIE_1021110.
5. Acetyl-CoA + Glyoxylate => (S)-Malate. (S)-Malate + CoA <=> Acetyl-CoA + H2O + Glyoxylate (R00472, EC 2.3.3.9). Catalysed by malate synthase: SAMIE_1013740. Alternatively: L-Malyl-CoA <=> Acetyl-CoA + Glyoxylate (R00473). No gene is listed for this reaction. Then: L-Malyl-CoA + H2O <=> (S)-Malate + CoA (R10612, EC 3.1.2.30). Catalysed by (3S)-malyl-CoA thioesterase: SAMIE_1022050.
6. (S)-Malate <=> Oxaloacetate. (S)-Malate + NAD+ <=> Oxaloacetate + NADH + H+ (R00342, EC 1.1.1.37). Catalysed by malate dehydrogenase: SAMIE_1003580.

## Propanoyl-CoA metabolism, propanoyl-CoA => succinyl-CoA (module M00741, complete in this genome)
1. Propanoyl-CoA => (S)-Methylmalonyl-CoA. ATP + Propanoyl-CoA + HCO3- <=> ADP + Orthophosphate + (S)-Methylmalonyl-CoA (R01859, EC 6.4.1.3). Catalysed by propionyl-CoA carboxylase alpha subunit: SAMIE_1012670; propionyl-CoA carboxylase beta subunit: SAMIE_1012630.
2. (S)-Methylmalonyl-CoA => (R)-Methylmalonyl-CoA. (R)-Methylmalonyl-CoA <=> (S)-Methylmalonyl-CoA (R02765, EC 5.1.99.1). Catalysed by methylmalonyl-CoA/ethylmalonyl-CoA epimerase: SAMIE_1012640.
3. (R)-Methylmalonyl-CoA <=> Succinyl-CoA (R00833, EC 5.4.99.2). Catalysed by methylmalonyl-CoA mutase: SAMIE_1012650.

## Ethylmalonyl pathway (module M00373, partly present)
1. Acetyl-CoA => Acetoacetyl-CoA. 2 Acetyl-CoA <=> CoA + Acetoacetyl-CoA (R00238, EC 2.3.1.9). Catalysed by acetyl-CoA C-acetyltransferase: SAMIE_1001410, SAMIE_1005140, SAMIE_1006330, SAMIE_1011330, SAMIE_1012700, SAMIE_1026860, SAMIE_1029670, SAMIE_1029860.
2. Acetoacetyl-CoA => (R)-3-Hydroxybutanoyl-CoA. (R)-3-Hydroxybutanoyl-CoA + NADP+ <=> Acetoacetyl-CoA + NADPH + H+ (R01977, EC 1.1.1.36). Catalysed by acetoacetyl-CoA reductase: SAMIE_1001420, SAMIE_1001440, SAMIE_1020460.
3. (R)-3-Hydroxybutanoyl-CoA => Crotonoyl-CoA. Reaction R03027. No gene is listed for this step.
4. Crotonoyl-CoA => (2S)-Ethylmalonyl-CoA. Reaction R09291. No gene is listed for this step.
5. (2S)-Ethylmalonyl-CoA <=> (2R)-Ethylmalonyl-CoA (R09979, EC 5.1.99.1). Catalysed by methylmalonyl-CoA/ethylmalonyl-CoA epimerase: SAMIE_1012640.
6. (2R)-Ethylmalonyl-CoA => (2S)-Methylsuccinyl-CoA. Reaction R09292. No gene is listed for this step.
7. (2S)-Methylsuccinyl-CoA => 2-Methylfumaryl-CoA. Reaction R09293. No gene is listed for this step.
8. 2-Methylfumaryl-CoA => L-erythro-3-Methylmalyl-CoA. Reaction R05076. No gene is listed for this step.
9. L-erythro-3-Methylmalyl-CoA => Propanoyl-CoA + Glyoxylate. Reaction R00934. No gene is listed for this step.
10. Glyoxylate <=> L-Malyl-CoA. Reaction R00473. No gene is listed for this step.
11. L-Malyl-CoA => (S)-Malate. Reaction R10612 (SAMIE_1022050), as in step 5 of module M00012.
12. From the product of step 9: Propanoyl-CoA => (S)-Methylmalonyl-CoA. Reaction R01859 (SAMIE_1012670, SAMIE_1012630), as in step 1 of module M00741.
13. (S)-Methylmalonyl-CoA => (R)-Methylmalonyl-CoA. Reaction R02765 (SAMIE_1012640), as in step 2 of module M00741.
14. (R)-Methylmalonyl-CoA => Succinyl-CoA. Reaction R00833 (SAMIE_1012650), as in step 3 of module M00741.

## Further reactions
* 2-Phosphoglycolate => Glycolate. 2-Phosphoglycolate + H2O <=> Glycolate + Orthophosphate (R01334, EC 3.1.3.18). Catalysed by phosphoglycolate phosphatase: SAMIE_1009430, SAMIE_1024840.
* Hydrogen peroxide => Oxygen. 2 Hydrogen peroxide <=> Oxygen + 2 H2O (R00009, EC 1.11.1.6). Catalysed by catalase: SAMIE_1004780, SAMIE_1005260, SAMIE_2001380.
* Glycine => L-Serine. 5,10-Methylenetetrahydrofolate + Glycine + H2O <=> Tetrahydrofolate + L-Serine (R00945, EC 2.1.2.1). Catalysed by glycine hydroxymethyltransferase: SAMIE_1012400, SAMIE_1035170.
* Hydroxypyruvate => D-Glycerate. D-Glycerate + NAD+ <=> Hydroxypyruvate + NADH + H+ (R01388, EC 1.1.1.26). Catalysed by glyoxylate reductase: SAMIE_1003670.
* D-Glycerate => 3-Phospho-D-glycerate. ATP + D-Glycerate <=> ADP + 3-Phospho-D-glycerate (R01514, EC 2.7.1.31). Catalysed by D-glycerate 3-kinase: SAMIE_1021780.
* Glycine => Ammonia. Glycine + Tetrahydrofolate + NAD+ <=> 5,10-Methylenetetrahydrofolate + Ammonia + CO2 + NADH + H+ (R01221, EC 1.4.1.27). Catalysed by glycine cleavage system P protein (glycine dehydrogenase) subunit 1: SAMIE_1019860; glycine cleavage system P protein (glycine dehydrogenase) subunit 2: SAMIE_1019850; dihydrolipoyl dehydrogenase: SAMIE_1003620, SAMIE_1005070, SAMIE_1007900; glycine cleavage system T protein (aminomethyltransferase): SAMIE_1019880; glycine cleavage system H protein: SAMIE_1019870.
* Formate <=> CO2. Formate + NAD+ <=> H+ + CO2 + NADH (R00519, EC 1.17.1.9). Catalysed by formate dehydrogenase major subunit: SAMIE_1000370; formate dehydrogenase iron-sulfur subunit: SAMIE_1000360; formate dehydrogenase subunit gamma: SAMIE_1000350.
* Glycolate <=> Glyoxylate. Glycolate + NAD+ <=> Glyoxylate + NADH + H+ (R00717, EC 1.1.1.26). Catalysed by glyoxylate reductase: SAMIE_1003670.
* L-Glutamate => L-Glutamine. ATP + L-Glutamate + Ammonia <=> ADP + Orthophosphate + L-Glutamine (R00253, EC 6.3.1.2). Catalysed by glutamine synthetase: SAMIE_1002710, SAMIE_1013400.
* Hydroxypyruvate <=> 2-Hydroxy-3-oxopropanoate (R01394, EC 5.3.1.22). Catalysed by hydroxypyruvate isomerase: SAMIE_1034780.
* Acetate => Acetyl-CoA. ATP + Acetate + CoA <=> AMP + Diphosphate + Acetyl-CoA (R00235, EC 6.2.1.1). Catalysed by acetyl-CoA synthetase: SAMIE_1026420.
* 4-Hydroxy-2-oxoglutarate <=> Pyruvate + Glyoxylate (R00470, EC 4.1.3.42). Catalysed by 2-dehydro-3-deoxyphosphogluconate aldolase / (4S)-4-hydroxy-2-oxoglutarate aldolase: SAMIE_1006220.
* N-Formylderivatives => Formate. 10-Formyltetrahydrofolate + H2O <=> Formate + Tetrahydrofolate (R00944, EC 3.5.1.10). Catalysed by formyltetrahydrofolate deformylase: SAMIE_1005620.

## Modules complete in this genome
* Glyoxylate cycle (M00012)
* Propanoyl-CoA metabolism, propanoyl-CoA => succinyl-CoA (M00741)
* Glycine cleavage system (M00621)
